Organism: Poseidonocella sedimentorum. Proteins placed by automatic annotation (unreviewed entries).

Member: acyl phosphate:glycerol-3-phosphate acyltransferase (EC 2.3.1.275). Genes: plsY (SAMN04515673_10953, A0A1I6EAX3)
  an acyl phosphate + sn-glycerol 3-phosphate = a 1-acyl-sn-glycero-3-phosphate + phosphate [RHEA:34075]
Member: phosphate acyltransferase (EC 2.3.1.274). Genes: plsX (SAMN04515673_103162, A0A1I6DG24)
  a fatty acyl-[ACP] + phosphate = an acyl phosphate + holo-[ACP] [RHEA:42292]

Pathway: phospholipid metabolism (lipid metabolism) in Poseidonocella sedimentorum.
